IMP synthesis in Adiantum capillus-veneris
Subsystem of Model Exported from COBRA Toolbox (emilpaulitz/PCM), a genome-scale metabolic model of Adiantum capillus-veneris. It holds 6 reactions and 3 genes.

reaction | equation | compartment | EC | gene rule | PMID
AICAR transformylase | 10-Formyltetrahydrofolate + 5-amino-1-(5-phospho-D-ribosyl)imidazole-4-carboxamide => 5,6,7,8-Tetrahydrofolate + 5-Formamidoimidazole-4-carboxamide ribotide | chloroplast | 2.1.2.3 | - | -
FGAM_L-glutamate amido-ligase | H2O, water + Adenosine 5-triphosphate + Glutamine + 5-phosphoribosyl-formylglycinamide => Adenosine 5-diphosphate + Orthophosphate + Glutamate + H+, proton + 5-phosphoribosyl-N-formyl glycineamidine | chloroplast | 6.3.5.3 | - | -
2-Formamido-5-phospo-ribosyl acetamide cyclo-ligase | Adenosine 5-triphosphate + 5-phosphoribosyl-N-formyl glycineamidine => Adenosine 5-diphosphate + Orthophosphate + H+, proton + 5-Aminoimidazole ribonucleotide | chloroplast | 6.3.3.1 | GOP47_0020382 | -
PIMCAR carboxy-lyase | CO2, carbon dioxide + 5-Aminoimidazole ribonucleotide => H+, proton + 5-amino-1-(5-phosphonato-D-ribosyl)imidazolium-4-carboxylate | chloroplast | 4.1.1.21 | - | -
SAICAR synthetase | Adenosine 5-triphosphate + Aspartate + 5-amino-1-(5-phosphonato-D-ribosyl)imidazolium-4-carboxylate => Adenosine 5-diphosphate + Orthophosphate + 2 H+, proton + (2S)-2-[5-amino-1-(5-O-phosphonato-beta-D-ribosyl)imidazole-4-carboxamido]succinate | chloroplast | 6.3.2.6 | PUR7 [GOP47_0020724] | -
PRAM_GAR lygase | Adenosine 5-triphosphate + Glycine + 5-phospho-beta-D-ribosylaminium => Adenosine 5-diphosphate + Orthophosphate + H+, proton + 5-phosphoribosylglycineamide | chloroplast | 6.3.4.13 | LOC147429158 [GOP47_0022524] | -